PpGpp biosynthesis in Rhodococcus tukisamuensis

Class: Purine metabolism. Proteins placed by automatic annotation (unreviewed entries).

Sub-pathway: ppGpp from GTP
Step 1 of 2: GTP diphosphokinase (EC 2.7.6.5). Genes: SAMN05444580_102149 (A0A1G6QR38)
  GTP + ATP = guanosine 3'-diphosphate 5'-triphosphate + AMP [RHEA:22088]
